# Predicted complex CCL22-KDM4A
Organism: Homo sapiens
Complex Portal accession: CPX-11826

Components:
1. CCL22 (C-C motif chemokine 22, UniProt O00626)
2. KDM4A (Lysine-specific demethylase 4A, UniProt O75164)

hu.MAP: huMAP3_03626.1
Evidence: machine learning method evidence used in automatic assertion (ECO:0008004)